Fatty acid biosynthesis in Paenirhodobacter ferrireducens

Class: Lipid metabolism. Proteins placed by automatic annotation (unreviewed entries).

Member: enoyl-[acyl-carrier-protein] reductase (NADH) (EC 1.3.1.9). Genes: fabI (EOW65_12245, A0A443LCL9), fabI (EOW65_12645, A0A443LCU6), EOW65_10825 (A0A443LEK4)
  a 2,3-saturated acyl-[ACP] + NAD(+) = a (2E)-enoyl-[ACP] + NADH + H(+) [RHEA:10240]
Member: beta-ketoacyl-[acyl-carrier-protein] synthase III (EC 2.3.1.180). Genes: fabH (EOW65_00215, A0A443LUW6)
  malonyl-[ACP] + acetyl-CoA + H(+) = 3-oxobutanoyl-[ACP] + CO2 + CoA [RHEA:12080]
Member: 3-hydroxyacyl-[acyl-carrier-protein] dehydratase (EC 4.2.1.59). Genes: EOW65_10815 (A0A443LEH0)
  a (3R)-hydroxyacyl-[ACP] = a (2E)-enoyl-[ACP] + H2O [RHEA:13097]
Member: 3-oxoacyl-[acyl-carrier-protein] reductase (EC 1.1.1.100). Genes: fabG (EOW65_13675, A0A443LBC5)
  a (3R)-hydroxyacyl-[ACP] + NADP(+) = a 3-oxoacyl-[ACP] + NADPH + H(+) [RHEA:17397]
Member: beta-ketoacyl-[acyl-carrier-protein] synthase I (EC 2.3.1.41); beta-ketoacyl-[acyl-carrier-protein] synthase II (EC 2.3.1.179). Genes: fabF (EOW65_13660, A0A443LBA1)
  a fatty acyl-[ACP] + malonyl-[ACP] + H(+) = a 3-oxoacyl-[ACP] + holo-[ACP] + CO2 [RHEA:22836]
  (9Z)-hexadecenoyl-[ACP] + malonyl-[ACP] + H(+) = 3-oxo-(11Z)-octadecenoyl-[ACP] + holo-[ACP] + CO2 [RHEA:55040]
Other members. Genes: acpP (EOW65_13670, A0A443LBC4), accB (EOW65_08850, A0A443LJQ9), EOW65_05825 (A0A443LMP7)
